Oxidative Phosphorylation in Rhodococcus kyotonensis KB10
Subsystem of EMBL GEMs Rhodococcus kyotonensis KB10, a genome-scale metabolic model of Rhodococcus kyotonensis KB10. It holds 18 reactions and 38 genes.
The model file names no subsystems; reactions are grouped by the subsystem or pathway that their identifiers have in BiGG, VMH, KEGG or MetaCyc, so a group may be only a fragment of its pathway.

1. Cytochrome oxidase bd (ubiquinol-8: 2 protons)
   2 H+ [cytosol] + 0.5 O2 [cytosol] + Ubiquinol-8 [cytosol] -> H2O [cytosol] + Ubiquinone-8 [cytosol] + 2 H+ [extracellular space]
   Genes: WP_068424892.1 and WP_068424895.1 and WP_068424898.1 and WP_068424900.1

2. Formate dehydrogenase (quinone-8: 2 protons), EC 1.2.2.1
   Formate [cytosol] + 3 H+ [cytosol] + Ubiquinone-8 [cytosol] -> CO2 [cytosol] + Ubiquinol-8 [cytosol] + 2 H+ [extracellular space]
   Genes: WP_068420490.1

3. Glucose dehydrogenase (ubiquinone-8 as acceptor) (periplasm)
   Ubiquinone-8 [cytosol] + D-Glucose [periplasm] + H2O [periplasm] -> Ubiquinol-8 [cytosol] + D-Gluconate [periplasm] + H+ [periplasm]
   Genes: WP_068427499.1

4. L-Lactate dehydrogenase (ubiquinone), EC 1.1.2.3
   L-Lactate + Ubiquinone-8 -> Pyruvate + Ubiquinol-8  (cytosol)
   Genes: WP_068426171.1 or WP_068430884.1

5. Pyruvate oxidase
   H2O + Pyruvate + Ubiquinone-8 -> Acetate + CO2 + Ubiquinol-8  (cytosol)
   Genes: WP_068420715.1

6. L-Lactate dehydrogenase (menaquinone), EC 1.1.2.3
   L-Lactate + Menaquinone 8 -> Menaquinol 8 + Pyruvate  (cytosol)
   Genes: WP_068426171.1 or WP_068430884.1

7. NADH dehydrogenase (menaquinone-8 & 0 protons)
   H+ + Menaquinone 8 + NADH -> Menaquinol 8 + NAD+  (cytosol)
   Genes: WP_068431144.1

8. NADH dehydrogenase (ubiquinone-8 )
   H+ + NADH + Ubiquinone-8 -> NAD+ + Ubiquinol-8  (cytosol)
   Genes: WP_068427247.1 or WP_068430748.1 or WP_068431144.1

9. NADH dehydrogenase (demethylmenaquinone-8 & 0 protons)
   2-Demethylmenaquinone 8 + H+ + NADH -> 2-Demethylmenaquinol 8 + NAD+  (cytosol)
   Genes: WP_068431144.1

10. NADPH Quinone Reductase (Ubiquinone-8)
   H+ + NADPH + Ubiquinone-8 -> NADP+ + Ubiquinol-8  (cytosol)
   Genes: WP_068425331.1 or WP_068427038.1 or WP_068430917.1

11. NADPH Quinone Reductase (Menaquinone-8)
   H+ + Menaquinone 8 + NADPH -> Menaquinol 8 + NADP+  (cytosol)
   Genes: WP_068425331.1

12. NADPH Quinone Reductase (2-Demethylmenaquinone-8)
   2-Demethylmenaquinone 8 + H+ + NADPH -> 2-Demethylmenaquinol 8 + NADP+  (cytosol)
   Genes: WP_068425331.1

13. NAD transhydrogenase, EC 1.6.1.3
   NAD+ + NADPH -> NADH + NADP+  (cytosol)
   Genes: WP_068428967.1 or (WP_068426994.1 and WP_068426996.1 and WP_068426998.1)

14. Nitrite Reductase (NADH), EC 1.7.1.4
   5 H+ + 3 NADH + Nitrite -> 2 H2O + 3 NAD+ + Ammonium  (cytosol)
   Genes: WP_068420400.1 and WP_068421438.1 and WP_068421439.1

15. QRr
   H+ + NADPH + Ubiquinone -> NADP+ + Ubiquinol  (cytosol)
   Genes: WP_068423351.1

16. Thioredoxin reductase (NADPH), EC 1.8.1.9
   H+ + NADPH + Oxidized thioredoxin -> NADP+ + Reduced thioredoxin  (cytosol)
   Genes: WP_068420979.1 or WP_068423376.1 or WP_068423388.1 or WP_068424874.1 or WP_068429782.1 or WP_068430045.1 or WP_068430796.1 or WP_068432172.1

17. CYO1a
   2 H+ [cytosol] + 2 Ferricytochrome c [cytosol] + Ubiquinol [cytosol] -> 2 H+ [extracellular space] + 2 Ferrocytochrome c C42H53FeN8O6S2 [cytosol] + Ubiquinone [cytosol]
   Genes: WP_068420621.1 and WP_068420623.1 and WP_084423497.1

18. CYO1b
   0.5 O2 + 2 Ferrocytochrome c C42H53FeN8O6S2 -> H2O + 2 Ferricytochrome c  (cytosol)
   Genes: WP_068420617.1 and WP_068420627.1 and WP_068422543.1 and WP_068424243.1

Genes: WP_068420621.1, WP_068420623.1, WP_084423497.1, WP_068420617.1, WP_068420627.1, WP_068422543.1, WP_068424243.1, WP_068424892.1, WP_068424895.1, WP_068424898.1, WP_068424900.1, WP_068420490.1, WP_068427499.1, WP_068426171.1, WP_068430884.1, WP_068431144.1, WP_068427247.1, WP_068430748.1, WP_068425331.1, WP_068427038.1, WP_068430917.1, WP_068428967.1, WP_068426994.1, WP_068426996.1, WP_068426998.1, WP_068420400.1, WP_068421438.1, WP_068421439.1, WP_068420715.1, WP_068423351.1, WP_068420979.1, WP_068423376.1, WP_068423388.1, WP_068424874.1, WP_068429782.1, WP_068430045.1, WP_068430796.1, WP_068432172.1